MapMan bin: DNA damage response > nucleotide excision repair (NER) > transcription-coupled nucleotide excision repair (TC-NER)
Species: Dioscorea dumetorum
Database: MapMan bin assignment (PLAZA 5.0)
Identifier: 14.6.2
Parent bin: DNA damage response > nucleotide excision repair (NER)
Child terms with annotated genes: DNA damage response > nucleotide excision repair (NER) > transcription-coupled nucleotide excision repair (TC-NER) > DNA repair protein (CSA) (2); DNA damage response > nucleotide excision repair (NER) > transcription-coupled nucleotide excision repair (TC-NER) > DNA repair protein (CSB/ERCC6) (2); DNA damage response > nucleotide excision repair (NER) > transcription-coupled nucleotide excision repair (TC-NER) > deubiquitinase (UBP12-13) (4); DNA damage response > nucleotide excision repair (NER) > transcription-coupled nucleotide excision repair (TC-NER) > DNA repair factor (UVSSA) (2)

DNA damage response > nucleotide excision repair (NER) > transcription-coupled nucleotide excision repair (TC-NER) > DNA repair protein (CSA) (2):
- DDU496G0010
- DDU556G1050

DNA damage response > nucleotide excision repair (NER) > transcription-coupled nucleotide excision repair (TC-NER) > DNA repair protein (CSB/ERCC6) (2):
DDU606G0065, DDU806G0004

DNA damage response > nucleotide excision repair (NER) > transcription-coupled nucleotide excision repair (TC-NER) > deubiquitinase (UBP12-13) (4):
DDU274G0187, DDU444G0001, DDU456G0006, DDU693G0045

DNA damage response > nucleotide excision repair (NER) > transcription-coupled nucleotide excision repair (TC-NER) > DNA repair factor (UVSSA) (2):
- DDU556G1129
- DDU625G0014
